# Phosphotransferase system (PTS) - Sphingosinicella microcystinivorans
KEGG pathway smic02060
Organism: Sphingosinicella microcystinivorans (Prokaryotes > Bacteria > Alphaproteobacteria > Sphingosinicella)
The steps and any description are KEGG's general ones. This genome's genes are matched to them by orthology.
Class: Environmental Information Processing > Membrane transport

Interactions and regulation (reference wiring, genes placed by orthology):
  Key: -> activation, -| inhibition, => induced expression, =| repressed expression, --- binding, -+- dissociation, ..> indirect effect, -/- lost interaction, ... state change.
  SmB9_12110 [ptsH] -> SmB9_12120 [manXa] (phosphorylation)
  SmB9_12120 [manXa] is linked to D-Mannose 6-phosphate (relation type not given)
  D-Mannose is linked to SmB9_12120 [manXa] (relation type not given)
  Nitrogen is linked to SmB9_07800 [ptsN] (relation type not given)

Genes:
  SmB9_12110: HPr kinase [K02784]
  SmB9_12120: PTS fructose transporter subunit IIA [K02793; EC 2.7.1.191]
  ptsP (SmB9_33660): phosphoenolpyruvate--protein phosphotransferase [K08484; EC 2.7.3.9]
  SmB9_07800: PTS IIA-like nitrogen-regulatory protein PtsN [K02806; EC 2.7.1.-]
